# RNA processing > RNA modification > histidine-tRNA maturation > histidine-tRNA guanylyltransferase (ICA)

Organism: Chlamydomonas reinhardtii
Source: MapMan bin assignment (PLAZA 5.0)

Genes assigned to this bin (1):
- CHLRE_13g581550v5 (uncharacterized protein)

Identifier: 16.5.10.1
Parent bin: RNA processing > RNA modification > histidine-tRNA maturation
